Peptidoglycan biosynthesis - Mycolicibacterium frederiksbergense
KEGG pathway mfre00550
Organism: Mycolicibacterium frederiksbergense (Prokaryotes > Bacteria > Actinomycetota > Mycolicibacterium)
Projected from a reference pathway through KEGG orthologs, so not all of it need apply to this organism.
Only part of this genome's gene assignments is listed here.
Class: Metabolism > Glycan biosynthesis and metabolism

Reactions
UDP-N-acetyl-alpha-D-glucosamine => UDP-N-acetyl-3-(1-carboxyvinyl)-D-glucosamine. Phosphoenolpyruvate + UDP-N-acetyl-alpha-D-glucosamine <=> UDP-N-acetyl-3-(1-carboxyvinyl)-D-glucosamine + Orthophosphate (R00660, EC 2.5.1.7). Catalysed by UDP-N-acetylglucosamine 1-carboxyvinyltransferase: murA (EXE63_23755).
MurAc(oyl-L-Ala-D-gamma-Glu-L-Lys-D-Ala-D-Ala)-diphospho-undecaprenol => Undecaprenyl-diphospho-N-acetylmuramoyl-(N-acetylglucosamine)-L-alanyl-gamma-D-glutamyl-L-lysyl-D-alanyl-D-alanine. MurAc(oyl-L-Ala-D-gamma-Glu-L-Lys-D-Ala-D-Ala)-diphospho-undecaprenol + UDP-N-acetyl-alpha-D-glucosamine <=> Undecaprenyl-diphospho-N-acetylmuramoyl-(N-acetylglucosamine)-L-alanyl-gamma-D-glutamyl-L-lysyl-D-alanyl-D-alanine + UDP (R05662, EC 2.4.1.227). Catalysed by UDP-N-acetylglucosamine--N-acetylmuramyl-(pentapeptide) pyrophosphoryl-undecaprenol N-acetylglucosamine transferase: murG (EXE63_26980).
UDP-N-acetylmuramoyl-L-alanyl-D-glutamate => UDP-N-acetylmuramoyl-L-alanyl-gamma-D-glutamyl-meso-2,6-diaminopimelate. ATP + UDP-N-acetylmuramoyl-L-alanyl-D-glutamate + meso-2,6-Diaminoheptanedioate <=> ADP + Orthophosphate + UDP-N-acetylmuramoyl-L-alanyl-gamma-D-glutamyl-meso-2,6-diaminopimelate (R02788, EC 6.3.2.13). Catalysed by UDP-N-acetylmuramoyl-L-alanyl-D-glutamate--2,6-diaminopimelate ligase: EXE63_26960.
Undecaprenyl-diphospho-N-acetylmuramoyl-L-alanyl-D-glutamyl-meso-2,6-diaminopimeloyl-D-alanyl-D-alanine => Undecaprenyl-diphospho-N-acetylmuramoyl-(N-acetylglucosamine)-L-alanyl-D-glutamyl-meso-2,6-diaminopimeloyl-D-alanyl-D-alanine. Undecaprenyl-diphospho-N-acetylmuramoyl-L-alanyl-D-glutamyl-meso-2,6-diaminopimeloyl-D-alanyl-D-alanine + UDP-N-acetyl-alpha-D-glucosamine <=> Undecaprenyl-diphospho-N-acetylmuramoyl-(N-acetylglucosamine)-L-alanyl-D-glutamyl-meso-2,6-diaminopimeloyl-D-alanyl-D-alanine + UDP (R05032, EC 2.4.1.227). Catalysed by UDP-N-acetylglucosamine--N-acetylmuramyl-(pentapeptide) pyrophosphoryl-undecaprenol N-acetylglucosamine transferase: murG.
UDP-N-acetyl-alpha-D-muramoyl-L-alanyl-L-glutamate => UDP-N-acetylmuramoyl-L-alanyl-D-glutamate. ATP + UDP-N-acetyl-alpha-D-muramoyl-L-alanyl-L-glutamate + H2O <=> AMP + Diphosphate + UDP-N-acetylmuramoyl-L-alanyl-D-glutamate (R12271, EC 5.1.1.23). Catalysed by UDP-N-acetyl-alpha-D-muramoyl-L-alanyl-L-glutamate epimerase: EXE63_30740.
